MapMan bin: Vesicle trafficking > endocytic trafficking > ESCRT-mediated sorting > ESCRT-III complex > component VPS2/CHMP2
Species: Beta vulgaris subsp. vulgaris
Database: MapMan bin assignment (MapMan store resource 534)
Identifier: 22.3.1.3.3
Parent bin: Vesicle trafficking > endocytic trafficking > ESCRT-mediated sorting > ESCRT-III complex

Genes assigned to this bin (3):
- bv2_042400_hehd
- bv7_165280_dtns
- bv_002200_jshe
